Organism: Streptomyces mangrovi. Proteins placed by automatic annotation (unreviewed entries).

Member: D-alanine--D-alanine ligase (EC 6.3.2.4). Genes: ddl (SAMN05192584_11216, A0A1I4EH11)
  2 D-alanine + ATP = D-alanyl-D-alanine + ADP + phosphate + H(+) [RHEA:11224]
Member: UDP-N-acetylmuramate dehydrogenase (EC 1.3.1.98). Genes: murB (SAMN05192584_118106, A0A1I4HHS4)
  UDP-N-acetyl-alpha-D-muramate + NADP(+) = UDP-N-acetyl-3-O-(1-carboxyvinyl)-alpha-D-glucosamine + NADPH + H(+) [RHEA:12248]
Member: UDP-N-acetylmuramoyl-L-alanine--D-glutamate ligase (EC 6.3.2.9). Genes: murD (SAMN05192584_103234, A0A1I3WBV6)
  UDP-N-acetyl-alpha-D-muramoyl-L-alanine + D-glutamate + ATP = UDP-N-acetyl-alpha-D-muramoyl-L-alanyl-D-glutamate + ADP + phosphate + H(+) [RHEA:16429]
Member: UDP-N-acetylglucosamine 1-carboxyvinyltransferase (EC 2.5.1.7). Genes: murA (SAMN05192584_10858, A0A1I4BMG1)
  phosphoenolpyruvate + UDP-N-acetyl-alpha-D-glucosamine = UDP-N-acetyl-3-O-(1-carboxyvinyl)-alpha-D-glucosamine + phosphate [RHEA:18681]
Member: UDP-N-acetylmuramate--L-alanine ligase (EC 6.3.2.8). Genes: murC (SAMN05192584_110130, A0A1I4DKC5)
  UDP-N-acetyl-alpha-D-muramate + L-alanine + ATP = UDP-N-acetyl-alpha-D-muramoyl-L-alanine + ADP + phosphate + H(+) [RHEA:23372]
Member: UDP-N-acetylmuramoyl-L-alanyl-D-glutamate--2,6-diaminopimelate ligase (EC 6.3.2.13). Genes: murE (SAMN05192584_103237, A0A1I3WCQ9)
  UDP-N-acetyl-alpha-D-muramoyl-L-alanyl-D-glutamate + meso-2,6-diaminopimelate + ATP = UDP-N-acetyl-alpha-D-muramoyl-L-alanyl-gamma-D-glutamyl-meso-2,6-diaminopimelate + ADP + phosphate + H(+) [RHEA:23676]
Member: UDP-N-acetylmuramoyl-tripeptide--D-alanyl-D-alanine ligase (EC 6.3.2.10). Genes: murF (SAMN05192584_103236, A0A1I3WEJ4)
  D-alanyl-D-alanine + UDP-N-acetyl-alpha-D-muramoyl-L-alanyl-gamma-D-glutamyl-meso-2,6-diaminopimelate + ATP = UDP-N-acetyl-alpha-D-muramoyl-L-alanyl-gamma-D-glutamyl-meso-2,6-diaminopimeloyl-D-alanyl-D-alanine + ADP + phosphate + H(+) [RHEA:28374]
Member: phospho-N-acetylmuramoyl-pentapeptide-transferase (EC 2.7.8.13). Genes: mraY (SAMN05192584_103235, A0A1I3WFF8)
  UDP-N-acetyl-alpha-D-muramoyl-L-alanyl-gamma-D-glutamyl-meso-2,6-diaminopimeloyl-D-alanyl-D-alanine + di-trans,octa-cis-undecaprenyl phosphate = di-trans,octa-cis-undecaprenyl diphospho-N-acetyl-alpha-D-muramoyl-L-alanyl-D-glutamyl-meso-2,6-diaminopimeloyl-D-alanyl-D-alanine + UMP [RHEA:28386]
Member: undecaprenyldiphospho-muramoylpentapeptide beta-N-acetylglucosaminyltransferase (EC 2.4.1.227). Genes: murG (SAMN05192584_103232, A0A1I3WBN7)
  di-trans,octa-cis-undecaprenyl diphospho-N-acetyl-alpha-D-muramoyl-L-alanyl-D-glutamyl-meso-2,6-diaminopimeloyl-D-alanyl-D-alanine + UDP-N-acetyl-alpha-D-glucosamine = di-trans,octa-cis-undecaprenyl diphospho-[N-acetyl-alpha-D-glucosaminyl-(1->4)]-N-acetyl-alpha-D-muramoyl-L-alanyl-D-glutamyl-meso-2,6-diaminopimeloyl-D-alanyl-D-alanine + UDP + H(+) [RHEA:31227]
Member: lipid II isoglutaminyl synthase (glutamine-hydrolyzing) (EC 6.3.5.13); glutaminase (EC 3.5.1.2). Genes: gatD (SAMN05192584_104134, A0A1I3XDM2)
  beta-D-GlcNAc-(1->4)-Mur2Ac(oyl-L-Ala-gamma-D-Glu-L-Lys-D-Ala-D-Ala)-di-trans,octa-cis-undecaprenyl diphosphate + L-glutamine + ATP + H2O = beta-D-GlcNAc-(1->4)-Mur2Ac(oyl-L-Ala-D-isoglutaminyl-L-Lys-D-Ala-D-Ala)-di-trans,octa-cis-undecaprenyl diphosphate + L-glutamate + ADP + phosphate + H(+) [RHEA:57928]
  L-glutamine + H2O = L-glutamate + NH4(+) [RHEA:15889]
Member: lipid II isoglutaminyl synthase (glutamine-hydrolyzing) (EC 6.3.5.13). Genes: murT (SAMN05192584_104135, A0A1I3XE94)
  beta-D-GlcNAc-(1->4)-Mur2Ac(oyl-L-Ala-gamma-D-Glu-L-Lys-D-Ala-D-Ala)-di-trans,octa-cis-undecaprenyl diphosphate + L-glutamine + ATP + H2O = beta-D-GlcNAc-(1->4)-Mur2Ac(oyl-L-Ala-D-isoglutaminyl-L-Lys-D-Ala-D-Ala)-di-trans,octa-cis-undecaprenyl diphosphate + L-glutamate + ADP + phosphate + H(+) [RHEA:57928]
  beta-D-GlcNAc-(1->4)-Mur2Ac(oyl-L-Ala-gamma-D-O-P-Glu-L-Lys-D-Ala-D-Ala)-di-trans,octa-cis-undecaprenyl diphosphate + NH4(+) = beta-D-GlcNAc-(1->4)-Mur2Ac(oyl-L-Ala-D-isoglutaminyl-L-Lys-D-Ala-D-Ala)-di-trans,octa-cis-undecaprenyl diphosphate + phosphate + H(+) [RHEA:57932]
  beta-D-GlcNAc-(1->4)-Mur2Ac(oyl-L-Ala-gamma-D-Glu-L-Lys-D-Ala-D-Ala)-di-trans,octa-cis-undecaprenyl diphosphate + ATP = beta-D-GlcNAc-(1->4)-Mur2Ac(oyl-L-Ala-gamma-D-O-P-Glu-L-Lys-D-Ala-D-Ala)-di-trans,octa-cis-undecaprenyl diphosphate + ADP [RHEA:59488]
Other members. Genes: SAMN05192584_103291 (A0A1I3WHV8), SAMN05192584_11560 (A0A1I4G0Y4), SAMN05192584_13013 (A0A1I4L6T4)

Pathway: peptidoglycan biosynthesis (cell wall biogenesis) in Streptomyces mangrovi.
